Organism: Dicaeum eximium. Proteins placed by automatic annotation (unreviewed entries).

Sub-pathway: GDP-L-fucose from GDP-alpha-D-mannose
Step 1 of 2: GDP-mannose 4,6-dehydratase (EC 4.2.1.47). Genes: Gmds (DICEXI_R10079, A0A7K9JYJ7)
  GDP-alpha-D-mannose = GDP-4-dehydro-alpha-D-rhamnose + H2O [RHEA:23820]
Step 2 of 2: GDP-L-fucose synthase (EC 1.1.1.271). Genes: Tsta3 (DICEXI_R07907, A0A7K9KFX5)
  GDP-beta-L-fucose + NADP(+) = GDP-4-dehydro-alpha-D-rhamnose + NADPH + H(+) [RHEA:18885]

Pathway: GDP-L-fucose biosynthesis via de novo pathway (nucleotide-sugar biosynthesis) in Dicaeum eximium.
